Organism: Sulfuriferula AH1, genome GCF_002162035.1 (Betaproteobacteria); 6 of 6 orthologous groups of one pathway present.

- RnfA, Na+-translocating ferredoxin:NAD+ oxidoreductase RNF, RnfA subunit (COG4657; EC 7.2.1.2): CAP31_RS06310 (WP_087448292.1, 191 aa)
  2 reduced [2Fe-2S]-[ferredoxin] + Na(+)(in) + NAD(+) + H(+) = 2 oxidized [2Fe-2S]-[ferredoxin] + Na(+)(out) + NADH
- RnfB, Na+-translocating ferredoxin:NAD+ oxidoreductase RNF, RnfB subunit (COG2878; EC 7.2.1.2): CAP31_RS06305 (WP_087446756.1, 183 aa)
  2 reduced [2Fe-2S]-[ferredoxin] + Na(+)(in) + NAD(+) + H(+) = 2 oxidized [2Fe-2S]-[ferredoxin] + Na(+)(out) + NADH
- RnfC, Na+-translocating ferredoxin:NAD+ oxidoreductase  RNF, RnfC subunit (COG4656; EC 7.2.1.2): CAP31_RS06300 (WP_087446755.1, 519 aa)
  2 reduced [2Fe-2S]-[ferredoxin] + Na(+)(in) + NAD(+) + H(+) = 2 oxidized [2Fe-2S]-[ferredoxin] + Na(+)(out) + NADH
- RnfD, Na+-translocating ferredoxin:NAD+ oxidoreductase  RNF, RnfD subunit (COG4658; EC 7.2.1.2): CAP31_RS06295 (WP_087446754.1, 342 aa)
  2 reduced [2Fe-2S]-[ferredoxin] + Na(+)(in) + NAD(+) + H(+) = 2 oxidized [2Fe-2S]-[ferredoxin] + Na(+)(out) + NADH
- RnfE, Na+-translocating ferredoxin:NAD+ oxidoreductase  RNF, RnfE subunit (COG4660; EC 7.2.1.2): CAP31_RS06285 (WP_087446752.1, 228 aa)
  2 reduced [2Fe-2S]-[ferredoxin] + Na(+)(in) + NAD(+) + H(+) = 2 oxidized [2Fe-2S]-[ferredoxin] + Na(+)(out) + NADH
- RnfG, Na+-translocating ferredoxin:NAD+ oxidoreductase RNF, RnfG subunit (COG4659; EC 7.2.1.2): CAP31_RS06290 (WP_087446753.1, 212 aa)
  2 reduced [2Fe-2S]-[ferredoxin] + Na(+)(in) + NAD(+) + H(+) = 2 oxidized [2Fe-2S]-[ferredoxin] + Na(+)(out) + NADH

Pathway or system: Na+-translocating Fd:NADH oxidoreductase.
